Organism: Homo sapiens

Components:
NCKAP5 (Nck-associated protein 5, UniProt O14513)
NCKAP5L (Nck-associated protein 5-like, UniProt Q9HCH0)

hu.MAP: huMAP3_05389.1
Evidence: machine learning method evidence used in automatic assertion (ECO:0008004)

Complex: Predicted complex NCKAP5-NCKAP5L
Complex Portal accession: CPX-21189